# Sphingolipid signaling pathway - Delphinapterus leucas (beluga whale)
KEGG pathway dle04071
Organism: Delphinapterus leucas (beluga whale) (Eukaryotes > Animals > Mammals > Artiodactyla)
Genes are placed on KEGG's reference pathway by orthology. The organism may not use every step.
Class: Environmental Information Processing > Signal transduction

Interactions and regulation (reference wiring, genes placed by orthology)
TNF activates TNFRSF1A.
TNFRSF1A activates NSMAF and TRADD.
TRADD activates TRAF2.
TRAF2 indirectly activates SPHK2/SPHK1.
NSMAF activates SMPD2.
Peroxynitrite indirectly activates SMPD1.
Adenosine activates ADORA1/BDKRB2/OPRD1.
ADORA1/BDKRB2/OPRD1 activates GNAI1/GNAI2/GNAI3.
GNAI1/GNAI2/GNAI3 activates PLCB4 group (PLCB4, PLCB1, PLCB2, PLCB3).
PLCB4 group indirectly activates PRKCE.
PRKCE activates SPHK2/SPHK1.
FCER1A/MS4A2/FCER1G binds FYN.
FYN activates GAB2.
GAB2 activates PIK3CA group (PIK3CA, PIK3CB, PIK3CD, PIK3R2, PIK3R3, PIK3R1).
PIK3CA group activates Phosphatidylinositol-3,4,5-trisphosphate.
Phosphatidylinositol-3,4,5-trisphosphate activates PLD1/PLD2.
PLD1/PLD2 activates SPHK2/SPHK1.
N-Acylsphingosine activates CTSD, MAP3K5, PRKCZ and PPP2CB group (PPP2CB, PPP2CA, PPP2R1B, PPP2R1A, PPP2R2D, PPP2R2C, PPP2R2B, PPP2R2A, PPP2R3B, PPP2R3C, PPP2R3A, PPP2R5E, PPP2R5C, PPP2R5D, PPP2R5B, PPP2R5A).
MAP3K5 activates MAPK10/MAPK9/MAPK8 and MAPK14 group (MAPK14, MAPK13, MAPK12, MAPK11).
MAPK14 group indirectly activates BAX.
MAPK14 group inhibits AKT1/AKT3/AKT2.
AKT1/AKT3/AKT2 activates BCL2.
BCL2 binds TP53.
MAPK10/MAPK9/MAPK8 indirectly activates BAX.
CTSD indirectly activates BID.
BID activates BAX.
PRKCZ inhibits AKT1/AKT3/AKT2.
PPP2CB group inhibits AKT1/AKT3/AKT2 and BCL2 by dephosphorylation.
KNG1 activates ADORA1/BDKRB2/OPRD1.
MAPK1/MAPK3 activates SPHK2/SPHK1.
Sphingosine 1-phosphate activates S1PR1, S1PR2, S1PR3, S1PR4 and S1PR5.
S1PR2 activates GNAI1/GNAI2/GNAI3, GNAQ and GNA12/GNA13.
GNAI1/GNAI2/GNAI3 activates HRAS/KRAS/NRAS and PIK3CA group.
HRAS/KRAS/NRAS activates RAF1.
RAF1 activates MAP2K1/MAP2K2 by phosphorylation.
MAP2K1/MAP2K2 activates MAPK1/MAPK3 by phosphorylation.
PIK3CA group activates RAC1/RAC2/RAC3.
Phosphatidylinositol-3,4,5-trisphosphate activates PDPK1.
PDPK1 activates AKT1/AKT3/AKT2.
AKT1/AKT3/AKT2 activates NOS3 by phosphorylation.
NOS3 activates Nitric oxide.
PLCB4 group activates D-myo-Inositol 1,4,5-trisphosphate and Diacylglycerol.
Diacylglycerol activates PRKCA/PRKCB/PRKCG.
GNAQ activates PLCB4 group.
GNA12/GNA13 activates RHOA.
RHOA activates ROCK1/ROCK2.
ROCK1/ROCK2 activates PTEN and NFKB1/RELA.
S1PR1 activates GNAI1/GNAI2/GNAI3.
S1PR5 activates GNAI1/GNAI2/GNAI3 and GNA12/GNA13.
S1PR3 activates GNAI1/GNAI2/GNAI3, GNAQ and GNA12/GNA13.
S1PR4 activates GNAI1/GNAI2/GNAI3 and GNA12/GNA13.

Genes
SPTLC1 (111167643): serine palmitoyltransferase 1 [K00654; EC 2.3.1.50]
SPTLC2 (111176208): serine palmitoyltransferase 2 isoform X1 [K00654; EC 2.3.1.50]
SPTLC3 (111185010): serine palmitoyltransferase 3 isoform X2 [K00654; EC 2.3.1.50]
PIK3CA (111173839): phosphatidylinositol 4,5-bisphosphate 3-kinase catalytic subunit alpha isoform [K00922; EC 2.7.1.153]
PIK3CB (111179235): phosphatidylinositol 4,5-bisphosphate 3-kinase catalytic subunit beta isoform isoform X1 [K00922; EC 2.7.1.153]
PIK3CD (111187262): phosphatidylinositol 4,5-bisphosphate 3-kinase catalytic subunit delta isoform [K00922; EC 2.7.1.153]
PTEN (111172530): phosphatidylinositol 3,4,5-trisphosphate 3-phosphatase and dual-specificity protein phosphatase PTEN isoform X1 [K01110; EC 3.1.3.16, 3.1.3.48, 3.1.3.67]
PLD1 (111174011): phospholipase D1 isoform X3 [K01115; EC 3.1.4.4]
PLD2 (111185941): phospholipase D2 isoform X1 [K01115; EC 3.1.4.4]
CTSD (111170294): cathepsin D [K01379; EC 3.4.23.5]
ACER1 (111166135): alkaline ceramidase 1 [K01441; EC 3.5.1.23]
ACER2 (111174701): alkaline ceramidase 2 isoform X1 [K01441; EC 3.5.1.23]
SGPL1 (111183476): sphingosine-1-phosphate lyase 1 [K01634; EC 4.1.2.27]
BAX (111180640): apoptosis regulator BAX isoform X1 [K02159]
BCL2 (111180199): apoptosis regulator Bcl-2 [K02161]
NFKB1 (111179110): nuclear factor NF-kappa-B p105 subunit isoform X1 [K02580]
PIK3R2 (111166652): phosphatidylinositol 3-kinase regulatory subunit beta [K02649]
PIK3R3 (111175760): phosphatidylinositol 3-kinase regulatory subunit gamma isoform X1 [K02649]
PIK3R1 (111185984): phosphatidylinositol 3-kinase regulatory subunit alpha isoform X1 [K02649]
PRKCA (111182917): protein kinase C alpha type isoform X1 [K02677; EC 2.7.11.13]
HRAS (111170340): GTPase HRas isoform X1 [K02833]
TNF (111170657): tumor necrosis factor [K03156]
TNFRSF1A (111176656): tumor necrosis factor receptor superfamily member 1A [K03158]
TRADD (111179654): tumor necrosis factor receptor type 1-associated DEATH domain protein [K03171]
TRAF2 (111177009): TNF receptor-associated factor 2 [K03173; EC 2.3.2.27]
PPP2R1B (111168062): serine/threonine-protein phosphatase 2A 65 kDa regulatory subunit A beta isoform [K03456]
PPP2R1A (111181079): serine/threonine-protein phosphatase 2A 65 kDa regulatory subunit A alpha isoform isoform X1 [K03456]
KNG1 (111172863): kininogen-1 isoform X1 [K03898]
BDKRB2 (111176108): B2 bradykinin receptor [K03916]
OPRD1 (111163410): delta-type opioid receptor [K04213]
ADORA1 (111184588): adenosine receptor A1 [K04265]
S1PR1 (111180107): sphingosine 1-phosphate receptor 1 isoform X1 [K04288]
S1PR3 (111167651): sphingosine 1-phosphate receptor 3 [K04290]
S1PR2 (111166166): sphingosine 1-phosphate receptor 2 [K04292]
S1PR4 (111166138): sphingosine 1-phosphate receptor 4 [K04293]
S1PR5 (111166004): sphingosine 1-phosphate receptor 5 isoform X1 [K04295]
GNA12 (111169388): guanine nucleotide-binding protein subunit alpha-12 isoform X2 [K04346]
PPP2R2D (111172180): serine/threonine-protein phosphatase 2A 55 kDa regulatory subunit B delta isoform isoform X1 [K04354]
PPP2R2C (111179116): protein phosphatase 2, regulatory subunit B, gamma isoform X1 [K04354]
PPP2R2B (111183056): serine/threonine-protein phosphatase 2A 55 kDa regulatory subunit B beta isoform isoform X1 [K04354]
PPP2R2A (111185417): serine/threonine-protein phosphatase 2A 55 kDa regulatory subunit B alpha isoform isoform X1 [K04354]
RAF1 (111168973): RAF proto-oncogene serine/threonine-protein kinase isoform X1 [K04366; EC 2.7.11.1]
MAP2K1 (111177745): dual specificity mitogen-activated protein kinase kinase 1 [K04368; EC 2.7.12.2]
MAP2K2 (111165994): dual specificity mitogen-activated protein kinase kinase 2 isoform X1 [K04369; EC 2.7.12.2]
MAPK1 (111163022): mitogen-activated protein kinase 1 isoform X1 [K04371; EC 2.7.11.24]
MAPK3 (111182181): mitogen-activated protein kinase 3 [K04371; EC 2.7.11.24]
PPP2CB (111173481): serine/threonine-protein phosphatase 2A catalytic subunit beta isoform [K04382; EC 3.1.3.16]
PPP2CA (111182447): serine/threonine-protein phosphatase 2A catalytic subunit alpha isoform [K04382; EC 3.1.3.16]
RAC1 (111181886): ras-related C3 botulinum toxin substrate 1 [K04392]
MAP3K5 (111166150): mitogen-activated protein kinase kinase kinase 5 isoform X1 [K04426; EC 2.7.11.25]
MAPK10 (111168108): mitogen-activated protein kinase 10 isoform X1 [K04440; EC 2.7.11.24]
MAPK9 (111169265): mitogen-activated protein kinase 9 isoform X1 [K04440; EC 2.7.11.24]
MAPK8 (111169895): mitogen-activated protein kinase 8 isoform X1 [K04440; EC 2.7.11.24]
MAPK14 (111178736): mitogen-activated protein kinase 14 isoform X1 [K04441; EC 2.7.11.24]
MAPK13 (111178738): mitogen-activated protein kinase 13 isoform X2 [K04441; EC 2.7.11.24]
MAPK12 (111186361): mitogen-activated protein kinase 12 isoform X1 [K04441; EC 2.7.11.24]
MAPK11 (111186364): mitogen-activated protein kinase 11 isoform X1 [K04441; EC 2.7.11.24]
TP53 (111185755): cellular tumor antigen p53 [K04451]
AKT1 (111176008): RAC-alpha serine/threonine-protein kinase isoform X1 [K04456; EC 2.7.11.1]
AKT3 (111177559): RAC-gamma serine/threonine-protein kinase [K04456; EC 2.7.11.1]
AKT2 (111180855): RAC-beta serine/threonine-protein kinase [K04456; EC 2.7.11.1]
RHOA (111174398): transforming protein RhoA [K04513]
ROCK1 (111181452): rho-associated protein kinase 1 isoform X1 [K04514; EC 2.7.11.39]
GNAI1 (111164599): guanine nucleotide-binding protein G(i) subunit alpha-1 [K04630]
GNAI2 (111174368): guanine nucleotide-binding protein G(i) subunit alpha-2 [K04630]
GNAI3 (111180070): guanine nucleotide-binding protein G(i) subunit alpha [K04630]
GNAQ (111174571): guanine nucleotide-binding protein G(q) subunit alpha [K04634]
GNA13 (111182908): guanine nucleotide-binding protein subunit alpha-13 [K04639]
CERS1 (111166519): ceramide synthase 1 isoform X1 [K04710; EC 2.3.1.299]
DEGS2 (111176088): sphingolipid delta(4)-desaturase/C4-monooxygenase DES2 isoform X1 [K04712; EC 1.14.19.17, 1.14.18.5]
DEGS1 (111177510): sphingolipid delta(4)-desaturase DES1 isoform X1 [K04712; EC 1.14.19.17, 1.14.18.5]
SGMS2 (111171488): phosphatidylcholine:ceramide cholinephosphotransferase 2 [K04714; EC 2.7.8.27, 2.7.8.48, 3.1.4.62]
SGMS1 (111172536): phosphatidylcholine:ceramide cholinephosphotransferase 1 [K04714; EC 2.7.8.27, 2.7.8.48, 3.1.4.62]
SGPP1 (111173079): sphingosine-1-phosphate phosphatase 1 [K04716; EC 3.1.3.114]
SGPP2 (111171871): sphingosine-1-phosphate phosphotase 2 [K04717; EC 3.1.3.114]
SPHK2 (111180657): sphingosine kinase 2 isoform X1 [K04718; EC 2.7.1.91]
SPHK1 (111182791): sphingosine kinase 1 isoform X1 [K04718; EC 2.7.1.91]
BID (111176587): BH3-interacting domain death agonist isoform X1 [K04726]
RELA (111183745): transcription factor p65 isoform X1 [K04735]
ABCC1 (111163524): multidrug resistance-associated protein 1 [K05665; EC 7.6.2.3]
FYN (111164732): tyrosine-protein kinase Fyn isoform X1 [K05703; EC 2.7.10.2]
PLCB4 (111165617): 1-phosphatidylinositol 4,5-bisphosphate phosphodiesterase beta-4 isoform X1 [K05858; EC 3.1.4.11]
PLCB1 (111165653): 1-phosphatidylinositol 4,5-bisphosphate phosphodiesterase beta-1 isoform X1 [K05858; EC 3.1.4.11]
PLCB2 (111181753): 1-phosphatidylinositol 4,5-bisphosphate phosphodiesterase beta-2 isoform X1 [K05858; EC 3.1.4.11]
PLCB3 (111183812): 1-phosphatidylinositol 4,5-bisphosphate phosphodiesterase beta-3 [K05858; EC 3.1.4.11]
PDPK1 (111185202): 3-phosphoinositide-dependent protein kinase 1 isoform X1 [K06276; EC 2.7.11.1]
KRAS (111176851): GTPase KRas [K07827]
NRAS (111179996): GTPase NRas [K07828]
RAC2 (111186216): ras-related C3 botulinum toxin substrate 2 isoform X1 [K07860]
RAC3 (111182681): ras-related C3 botulinum toxin substrate 3 isoform X2 [K07861]
FCER1G (111166991): high affinity immunoglobulin epsilon receptor subunit gamma [K07983]
FCER1A (111167108): high affinity immunoglobulin epsilon receptor subunit alpha [K08089]
MS4A2 (111183909): high affinity immunoglobulin epsilon receptor subunit beta [K08090]
GAB2 (111184915): GRB2-associated-binding protein 2 [K08091]
PPP2R3B (111168265): serine/threonine-protein phosphatase 2A regulatory subunit B'' subunit beta isoform X1 [K11583]
PPP2R3C (111173231): serine/threonine-protein phosphatase 2A regulatory subunit B'' subunit gamma isoform X1 [K11583]
PPP2R3A (111179211): serine/threonine-protein phosphatase 2A regulatory subunit B'' subunit alpha isoform X1 [K11583]
PPP2R5E (111173081): serine/threonine-protein phosphatase 2A 56 kDa regulatory subunit epsilon isoform isoform X1 [K11584]
PPP2R5C (111176064): serine/threonine-protein phosphatase 2A 56 kDa regulatory subunit gamma isoform isoform X1 [K11584]
PPP2R5D (111178838): serine/threonine-protein phosphatase 2A 56 kDa regulatory subunit delta isoform [K11584]
PPP2R5B (111183787): serine/threonine-protein phosphatase 2A 56 kDa regulatory subunit beta isoform isoform X1 [K11584]
PPP2R5A (111184699): serine/threonine-protein phosphatase 2A 56 kDa regulatory subunit alpha isoform [K11584]
ASAH1 (111173434): acid ceramidase isoform X1 [K12348; EC 3.5.1.23]
ASAH2 (111172537): neutral ceramidase isoform X1 [K12349; EC 3.5.1.23]
SMPD1 (111169136): sphingomyelin phosphodiesterase isoform X3 [K12350; EC 3.1.4.12]
SMPD2 (111164450): sphingomyelin phosphodiesterase 2 [K12351; EC 3.1.4.12]
NOS3 (111176849): nitric oxide synthase, endothelial [K13242; EC 1.14.13.39]
ROCK2 (111164467): rho-associated protein kinase 2 isoform X1 [K17388; EC 2.7.11.39]
PRKCE (111174803): protein kinase C epsilon type isoform X1 [K18050; EC 2.7.11.13]
PRKCZ (111187277): protein kinase C zeta type isoform X1 [K18952; EC 2.7.11.13]
NSMAF (111165854): factor associated with neutral sphingomyelinase activation [K18953]
PRKCB (111182232): protein kinase C beta type isoform X1 [K19662; EC 2.7.11.13]
PRKCG (111180981): protein kinase C gamma type isoform X1 [K19663; EC 2.7.11.13]
CERS6 (111172828): ceramide synthase 6 isoform X1 [K23727; EC 2.3.1.291]
CERS5 (111174012): ceramide synthase 5 isoform X1 [K23727; EC 2.3.1.291]
CERS4 (111165990): ceramide synthase 4 [K24621; EC 2.3.1.297]
CERS2 (111169745): ceramide synthase 2 isoform X1 [K24621; EC 2.3.1.297]
CERS3 (111187344): ceramide synthase 3 [K24622; EC 2.3.1.297, 2.3.1.298]
SPTSSA (111173243): serine palmitoyltransferase small subunit [K26384]
SPTSSB (111174395): serine palmitoyltransferase small subunit [K26384]
